Organism: Ostreococcus lucimarinus
Source: OlucimarinusCyc enzyme list, placed on PMN pathways by enzyme name (computationally predicted pathway/genome database)

Steps:
1. 3-(4-hydroxyphenyl)pyruvate + dioxygen => CO2 + homogentisate (EC 1.13.11.27)
   enzyme: 4-hydroxyphenylpyruvate dioxygenase, encoded by GWEUK.3.773.1, C_CHR_30268
2. all-trans-nonaprenyl diphosphate + homogentisate + H+ => 2-methyl-6-all-trans-nonaprenyl-1,4-benzoquinol + CO2 + diphosphate (EC 2.5.1.117)
   enzyme: homogentisate solanyltransferase, encoded by EUGENE.0400010175, EUGENE.0600010128
3. S-adenosyl-L-methionine + 2-methyl-6-all-trans-nonaprenyl-1,4-benzoquinol => plastoquinol-9 + S-adenosyl-L-homocysteine + H+ (EC 2.1.1.295)
   enzyme: 2-methyl-6-solanyl-1,4-benzoquinone methyltransferase, encoded by GWEUK.2.280.1, GWEUK.7.568.1

Genes (6): GWEUK.3.773.1, C_CHR_30268, EUGENE.0400010175, EUGENE.0600010128, GWEUK.2.280.1, GWEUK.7.568.1

Pathway name: plastoquinol-9 biosynthesis I

Identifier: PWY-1581
Synonyms: plastoquinone biosynthesis I; plastoquinone-9 biosynthesis I; plastoquinol biosynthesis I
Pathway class: Plastoquinol Biosynthesis
Part of: superpathway of plastoquinol biosynthesis
Evidence in the reference record: computational, experimental
References: PMID 11959123, 20400515

Summary (from the reference record of this pathway):
Plastoquinone, like ubiquinone, is a benzoquinone electron carrier. Plastoquinone is a member of the photosynthetic electron transport chain and is also a cofactor involved in the desaturation of phytoene in the synthesis of carotenoid, a photosynthetic pigment. It is found in higher plants, cyanobacteria and red, brown and green algae. Plastoquinone was isolated originally in in 1946 from alfalfa, but was not identified at the time. It was rediscovered in 1959 and its structure described in the same year (see [PMID 7022156]). The pathway for the biosynthesis of plastoquinone in plants starts with 3-(4-hydroxyphenyl)pyruvate, which is converted to homogentisate. homogentisate is a branching point in the formation of plastoquinones and tocopherols. The committed step in plastoquinone biosynthesis is condensation of homogentisate and all-trans-nonaprenyl diphosphate, which is catalyzed by homogentisate solanyltransferase. A different enzyme (homogentisate phytyltransferase) catalyzes the condensation of homogentisate with phytyl diphosphate, the committed step for biosynthesis of tocopherols (see vitamin E biosynthesis (tocopherols)). There is some indication that the pathway for plastoquinone biosynthesis in cyanobacteria may be different than that of plants. Inactivation of the cyanobacterial MONOMER-13901, which catalyzes the conversion of 3-(4-hydroxyphenyl)pyruvate to homogentisate, while abolishing tocopherol biosynthesis, had no effect on the synthesis of plastoquinone [PMID 12123828]. This finding suggests that plastoquinone may be synthesized in cyanobacteria by a different pathway. However, such an alternative pathway has not been described.
